Organism: Flavobacterium gillisiae. Proteins placed by automatic annotation (unreviewed entries).

Sub-pathway: malonyl-CoA from acetyl-CoA
Step 1 of 1: biotin carboxylase (EC 6.3.4.14). Genes: SAMN05443667_10978 (A0A1H4E9D9)
  N(6)-biotinyl-L-lysyl-[protein] + hydrogencarbonate + ATP = N(6)-carboxybiotinyl-L-lysyl-[protein] + ADP + phosphate + H(+) [RHEA:13501]
Step 1 of 1: acetyl-CoA carboxytransferase (EC 2.1.3.15). Genes: accD (SAMN05443667_106101, A0A1H4CLM9), accA (SAMN05443667_113148, A0A1H4FK18)
  N(6)-carboxybiotinyl-L-lysyl-[protein] + acetyl-CoA = N(6)-biotinyl-L-lysyl-[protein] + malonyl-CoA [RHEA:54728]

Not placed at a step:
Other members. Genes: SAMN05443667_108100 (A0A1H4DSN4)

Pathway: malonyl-CoA biosynthesis (lipid metabolism) in Flavobacterium gillisiae.
